Ciprofloxacin ADME

Organism: Sus scrofa
Source: Reactome R-SSC-9793528

Inferred computationally, by protein orthology, from the curated human pathway; names of forms and residue numbers follow that pathway's proteins.

References, PMID: 15771225, 2369809, 1293050, 20602455, 2549606, 2390430, 3292209

Parent pathway: Drug ADME

Steps, following the curated links (steps without a link are placed after those that make their inputs):

Step 1: ALB binds Cipro
Inputs: Cipro + ALB
Outputs: Cipro:ALB
Compartment: extracellular region
Where:
  Cipro = ciprofloxacin zwitterion
  Cipro:ALB = complex of Cipro, ALB
References, PMID: 16602760, 24913236, 22354288, 3158274, 28505497, 31323489, 1864287
Next: step 2

Step 2: Cipro:ALB dissociates
Inputs: Cipro:ALB
Outputs: Cipro + ALB
Compartment: extracellular region
References, PMID: 16602760, 24913236, 22354288
Next: step 3, step 5

Step 3: SLC22A1 transports Cipro into hepatic cell
Inputs: Cipro [extracellular region]
Outputs: Cipro [cytosol]
Enzyme or catalyst: SLC22A1 [basolateral plasma membrane], transmembrane transporter activity
References, PMID: 23545524, 31004787, 19004926
Next: step 4

Step 4: ABCG2 transports Cipro from hepatic cell to extracellular space
Inputs: Cipro [cytosol] + H2O [cytosol] + ATP [cytosol]
Outputs: ADP [cytosol] + Cipro [extracellular region] + PI [cytosol]
Enzyme or catalyst: ABCG2 tetramer [apical plasma membrane], ATPase-coupled transmembrane transporter activity (EC 7.2.2)
Where:
  PI = 1-phosphatidyl-1D-myo-inositol(1-)
  ABCG2 tetramer = complex of 4 Homologues of HC-ABCG2
  Homologues of HC-ABCG2 = any of ABCG2A {L-cystine (cross-link) at 603}, HC-ABCG2 (ABCG2A)
  HC-ABCG2 (ABCG2A): with L-cystine (cross-link) at 603
References, PMID: 15901800, 18200507, 17639028

Step 5: SLC22A1 transports Cipro into renal cell
Inputs: Cipro [extracellular region]
Outputs: Cipro [cytosol]
Enzyme or catalyst: SLC22A1 [basolateral plasma membrane], transmembrane transporter activity
References, PMID: 23545524, 8383921

Step 6: ABCG2 transports Cipro from intestinal cell to extracellular space
Inputs: Cipro [cytosol] + H2O [cytosol] + ATP [cytosol]
Outputs: Cipro [extracellular region] + ADP [cytosol] + PI [cytosol]
Enzyme or catalyst: ABCG2 tetramer [apical plasma membrane], ATPase-coupled transmembrane transporter activity (EC 7.2.2)
References, PMID: 21930826, 9283689, 18200507, 11877335, 15716365

Step 7: SLCO1A2 transports Cipro(1+) into the cytosol
Inputs: Cipro(1+) [extracellular region]
Outputs: Cipro [cytosol] + H+ [cytosol]
Enzyme or catalyst: SLCO1A2 [apical plasma membrane], transmembrane transporter activity
Where:
  Cipro(1+) = ciprofloxacin(1+)
References, PMID: 15832500, 17274666, 21824501

Members (4): ABCG2A, ALB, SLC22A1, SLCO1A2